A KEGG organism pathway
Organism: Aeromicrobium sp. A1-2 (Prokaryotes > Bacteria > Actinomycetota > Aeromicrobium)
Derived from the reference map by orthology, which does not show that the pathway is active here.

## Genes
C6I20_04745: D-alanine--D-alanine ligase
alr (C6I20_01720): alanine racemase [K01775; EC 5.1.1.1]
C6I20_05670: UDP-N-acetylmuramoyl-tripeptide--D-alanyl-D-alanine ligase [K01929; EC 6.3.2.10]
C6I20_05675: phospho-N-acetylmuramoyl-pentapeptide-transferase [K01000; EC 2.7.8.13]
murG (C6I20_05690): undecaprenyldiphospho-muramoylpentapeptide beta-N-acetylglucosaminyltransferase [K02563; EC 2.4.1.227]

The pathway described above: Vancomycin resistance - Aeromicrobium sp. A1-2
KEGG pathway aeb01502
Class: Human Diseases > Drug resistance: antimicrobial
